Vesicle trafficking > post-Golgi trafficking > clathrin coated vesicle (CCV) machinery > CCV accessory factor activities > clathrin uncoating protein (AUL)
Digitaria exilis, MapMan bin assignment (PLAZA 5.0)

Identifier: 22.3.1.8.4
Parent bin: Vesicle trafficking > post-Golgi trafficking > clathrin coated vesicle (CCV) machinery > CCV accessory factor activities

Genes assigned to this bin (9):
- Dexi3A01G0015540
- Dexi3B01G0015800
- Dexi5B01G0021340
- Dexi9A01G0044190
- Dexi5A01G0021260
- Dexi8A01G0017060
- Dexi3B01G0033350
- Dexi8B01G0015350
- Dexi3A01G0031970
